A KEGG organism pathway
Organism: Crateriforma spongiae (Prokaryotes > Bacteria > Planctomycetota > Crateriforma)
Genes are placed on KEGG's reference pathway by orthology. The organism may not use every step.
Only part of this genome's gene assignments is listed here.

[Reactions]
- Geraniol => Geranial. Geraniol + NADP+ <=> Geranial + NADPH + H+ (R03581, EC 1.1.1.183). Catalysed by alcohol/geraniol dehydrogenase (NADP+): ahr (ACLV6H_19910), ahr (ACLV6H_25090).
- Nerol => cis-Citral. Nerol + NADP+ <=> cis-Citral + NADPH + H+ (R08083, EC 1.1.1.183). Catalysed by alcohol/geraniol dehydrogenase (NADP+): ahr.

Name of this pathway: Pinene, camphor and geraniol degradation - Crateriforma spongiae
KEGG pathway cspn00907
Class: Metabolism > Metabolism of terpenoids and polyketides
